# Protein homeostasis > ubiquitin-proteasome system > membrane-associated protein degradation > ER-associated protein degradation (ERAD) > delivery to proteasome

Organism: Brassica oleracea
Source: MapMan bin assignment (PLAZA 5.0)

Protein homeostasis > ubiquitin-proteasome system > membrane-associated protein degradation > ER-associated protein degradation (ERAD) > delivery to proteasome > ubiquitin shuttling factor (RAD23) (6):
- BolC3t16280H
- BolC4t26092H
- BolC5t30164H
- BolC6t37023H
- BolC6t38136H
- BolC8t52004H

Protein homeostasis > ubiquitin-proteasome system > membrane-associated protein degradation > ER-associated protein degradation (ERAD) > delivery to proteasome > ubiquitin shuttling factor (DDI1) (2):
- BolC3t16895H
- BolC1t05127H

Protein homeostasis > ubiquitin-proteasome system > membrane-associated protein degradation > ER-associated protein degradation (ERAD) > delivery to proteasome > ubiquitin shuttling factor (DSK2) (4):
- BolC3t18079H
- BolC9t54219H
- BolC1t00352H
- BolC7t41044H

Identifier: 19.2.4.2.4
Parent bin: Protein homeostasis > ubiquitin-proteasome system > membrane-associated protein degradation > ER-associated protein degradation (ERAD)
Child terms with annotated genes: Protein homeostasis > ubiquitin-proteasome system > membrane-associated protein degradation > ER-associated protein degradation (ERAD) > delivery to proteasome > ubiquitin shuttling factor (RAD23) (6); Protein homeostasis > ubiquitin-proteasome system > membrane-associated protein degradation > ER-associated protein degradation (ERAD) > delivery to proteasome > ubiquitin shuttling factor (DDI1) (2); Protein homeostasis > ubiquitin-proteasome system > membrane-associated protein degradation > ER-associated protein degradation (ERAD) > delivery to proteasome > ubiquitin shuttling factor (DSK2) (4)
